A pathway in Pan troglodytes.

Interactions (the order is not curated; it follows the arrows of the diagram):
1. ATP -> Phosphate
2. L-Methionine -> S-Adenosylmethionine (promoted by MAT1A:MAT2A:MAT2B complex)
3. L-Methionine -> S-Adenosylmethionine
4. S-Adenosylmethionine -> S-Adenosylhomocysteine
5. Substrate -> O-methylated substrate (promoted by COMT)
6. Substrate -> N-methylated substrate (promoted by PNMT:HNMT:INMT:NNMT complex)
7. Substrate -> S-methylated substrate (promoted by TPMT)

Genes and proteins (9): MAT1A, MAT2A, TPMT, PNMT, MAT2B, HNMT, INMT, NNMT, COMT

Metabolites: N-methylated substrate, Phosphate, S-Adenosylhomocysteine, S-methylated substrate, Substrate, O-methylated substrate, S-Adenosylmethionine, ATP, L-Methionine

This is the pathway: Methylation pathways
Organism: Pan troglodytes. WikiPathways WP704.
This pathway was inferred from Homo sapiens pathway WP704.gpml (WP704_r137145) with a 100.0% conversion rate.
Classified as: classic metabolic pathway; protein modification pathway

This pathway describes the addition of methyl groups to small molecules. SAM, S-Adenosyl methionine, is utilized as a methyl donor and SAH is produced. This process is important in drug metabolism.

Proteins on this pathway have targeted assays available via the CPTAC Assay Portal.

Diagram labels: SAM synthesis (co-substrate); O-methylation; N-methylation; S-methylation
References:
- Weinshilboum RM (2006) Pharmacogenomics: catechol O-methyltransferase to thiopurine S-methyltransferase. Cell Mol Neurobiol. PMID 16807786
- Testa B et al. (2008) The biochemistry of drug metabolism--an introduction: part 4. reactions of conjugation and their enzymes. Chem Biodivers. PMID 19035562